A KEGG organism pathway
Organism: Deinococcus peraridilitoris (Prokaryotes > Bacteria > Deinococcota > Deinococcus)
Projected from a reference pathway through KEGG orthologs, so not all of it need apply to this organism.
Only part of this genome's gene assignments is listed here.

## Reaction sequence 1 (genes listed for only part of it)
1. Ammonia => L-Glutamine. ATP + L-Glutamate + Ammonia <=> ADP + Orthophosphate + L-Glutamine (R00253, EC 6.3.1.2). Catalysed by glutamine synthetase: Deipe_0301, Deipe_0723.
2. L-Glutamine => Carbamoyl phosphate. 2 ATP + L-Glutamine + HCO3- + H2O <=> 2 ADP + Orthophosphate + L-Glutamate + Carbamoyl phosphate (R00575, EC 6.3.5.5). Catalysed by carbamoyl-phosphate synthase large subunit: Deipe_2924; carbamoyl-phosphate synthase small subunit: Deipe_2931.
3. Carbamoyl phosphate => L-Citrulline. Reaction R01398.
4. L-Citrulline => N-(L-Arginino)succinate. ATP + L-Citrulline + L-Aspartate <=> AMP + Diphosphate + N-(L-Arginino)succinate (R01954, EC 6.3.4.5). Catalysed by argininosuccinate synthase: Deipe_2925.
5. N-(L-Arginino)succinate => L-Arginine. N-(L-Arginino)succinate <=> Fumarate + L-Arginine (R01086, EC 4.3.2.1). Catalysed by argininosuccinate lyase: Deipe_2928.
6. L-Arginine => CO2 + Ammonia. Reaction R13308.

## Reaction sequence 2 (genes listed for only part of it)
1. L-Glutamate => N-Acetyl-L-glutamate. Acetyl-CoA + L-Glutamate <=> CoA + N-Acetyl-L-glutamate (R00259, EC 2.3.1.1). Catalysed by glutamate N-acetyltransferase / amino-acid N-acetyltransferase: Deipe_2683.
2. N-Acetyl-L-glutamate => N-Acetyl-L-glutamate 5-phosphate. Reaction R02649.
3. N-Acetyl-L-glutamate 5-phosphate => N-Acetyl-L-glutamate 5-semialdehyde. Reaction R03443.
4. N-Acetyl-L-glutamate 5-semialdehyde => N-Acetylornithine. Reaction R02283.
5. N-Acetylornithine => L-Ornithine. N-Acetylornithine + H2O <=> Acetate + L-Ornithine (R00669, EC 3.5.1.16). Catalysed by acetylornithine deacetylase: Deipe_4047. Alternatively: N-Acetylornithine + L-Glutamate <=> L-Ornithine + N-Acetyl-L-glutamate (R02282, EC 2.3.1.35). Catalysed by glutamate N-acetyltransferase / amino-acid N-acetyltransferase: Deipe_2683.

## Further reactions
N-Acetyl-L-citrulline => L-Citrulline. N-Acetyl-L-citrulline + H2O <=> Acetate + L-Citrulline (R09107, EC 3.5.1.16). Catalysed by acetylornithine deacetylase: Deipe_4047.
L-Arginine => L-Ornithine + Urea. L-Arginine + H2O <=> L-Ornithine + Urea (R00551, EC 3.5.3.1). Catalysed by arginase: Deipe_1109.
LysW-L-glutamate => LysW-L-glutamyl 5-phosphate. LysW-L-glutamate + ATP <=> LysW-L-glutamyl 5-phosphate + ADP (R10930, EC 2.7.2.19). Catalysed by [amino group carrier protein]-L-2-aminoadipate/L-glutamate 6-kinase: Deipe_2752.
LysW-L-glutamate 5-semialdehyde => LysW-L-ornithine. LysW-L-glutamate 5-semialdehyde + L-Glutamate <=> LysW-L-ornithine + 2-Oxoglutarate (R10932, EC 2.6.1.-). Catalysed by [amino-group carrier protein]-gamma-(L-lysyl/L-ornithyl)-L-glutamate aminotransferase: Deipe_2735.
L-Glutamate <=> Ammonia. L-Glutamate + NAD+ + H2O <=> 2-Oxoglutarate + Ammonia + NADH + H+ (R00243, EC 1.4.1.3). Catalysed by glutamate dehydrogenase (NAD(P)+): Deipe_0167, Deipe_0168.
L-Glutamate <=> Ammonia. L-Glutamate + NADP+ + H2O <=> 2-Oxoglutarate + Ammonia + NADPH + H+ (R00248, EC 1.4.1.3). Catalysed by glutamate dehydrogenase (NAD(P)+): Deipe_0167, Deipe_0168.
L-Glutamine => Ammonia. L-Glutamine + H2O <=> L-Glutamate + Ammonia (R00256, EC 3.5.1.2, 6.3.5.5). Catalysed by carbamoyl-phosphate synthase large subunit: Deipe_2924; carbamoyl-phosphate synthase small subunit: Deipe_2931; phosphoribosylformylglycinamidine synthase subunit PurQ / glutaminase: Deipe_0714.
2-Oxoglutarate => L-Glutamate. L-Aspartate + 2-Oxoglutarate <=> Oxaloacetate + L-Glutamate (R00355, EC 2.6.1.1). Catalysed by aspartate aminotransferase: Deipe_3013.

Name of this pathway: Arginine biosynthesis - Deinococcus peraridilitoris
KEGG pathway dpd00220
Class: Metabolism > Amino acid metabolism
